FMN biosynthesis in Fulvimarina endophytica

Class: Cofactor biosynthesis. Proteins placed by automatic annotation (unreviewed entries).

Sub-pathway: FMN from riboflavin (ATP route)
Step 1 of 1: riboflavin kinase (EC 2.7.1.26); FAD synthase (EC 2.7.7.2). Genes: DYI37_05810 (A0A371X8E6)
  riboflavin + ATP = FMN + ADP + H(+) [RHEA:14357]
  FMN + ATP + H(+) = FAD + diphosphate [RHEA:17237]
